Fructan biosynthesis

Organism: Chara braunii
Source: Plant Reactome R-CBA-1119360; GO: fructan biosynthetic process (GO:0010146)

Inferred computationally, by protein orthology, from the curated rice pathway; names of forms and residue numbers follow that pathway's proteins.

Part of: Carbohydrate metabolism

Steps:

Step 1: sucrose+sucrose->1-kestotriose+beta-D-glucose
2 Suc => 1-kestotriose + beta-D-glucose
Location: cytosol
Enzyme or catalyst: CBR_g26461, sucrose 1F-fructosyltransferase activity (EC 2.4.1.99)
Where:
  Suc = sucrose
  1-kestotriose = 1-kestose
  beta-D-glucose = D-glucopyranose

Members (1): CBR_g26461